Organism: Homo sapiens

Components:
TRMU (Mitochondrial tRNA-specific 2-thiouridylase 1, UniProt O75648)
CLPX (ATP-dependent clpX-like chaperone, mitochondrial, UniProt O76031)
HSPD1 (60 kDa heat shock protein, mitochondrial, UniProt P10809)
MMUT (Methylmalonyl-CoA mutase, mitochondrial, UniProt P22033)
FDXR (NADPH:adrenodoxin oxidoreductase, mitochondrial, UniProt P22570)
CPS1 (Carbamoyl-phosphate synthase [ammonia], mitochondrial, UniProt P31327)
CRAT (Carnitine O-acetyltransferase, UniProt P43155)
PPOX (Protoporphyrinogen oxidase, UniProt P50336)
ALDH18A1 (Delta-1-pyrroline-5-carboxylate synthase, UniProt P54886)
CRYZ (Zeta-crystallin, UniProt Q08257)
LARS2 (Leucine--tRNA ligase, mitochondrial, UniProt Q15031)
ACSF3 (Malonate--CoA ligase ACSF3, mitochondrial, UniProt Q4G176)
PREPL (Prolyl endopeptidase-like, UniProt Q4J6C6)
AARS2 (Alanine--tRNA ligase, mitochondrial, UniProt Q5JTZ9)
DARS2 (Aspartate--tRNA ligase, mitochondrial, UniProt Q6PI48)
MTHFD1L (Monofunctional C1-tetrahydrofolate synthase, mitochondrial, UniProt Q6UB35)
ATP5MGL (ATP synthase subunit g 2, mitochondrial, UniProt Q7Z4Y8)
CBR4 (3-oxoacyl-[acyl-carrier-protein] reductase, UniProt Q8N4T8)
PDPR (Pyruvate dehydrogenase phosphatase regulatory subunit, mitochondrial, UniProt Q8NCN5)
CHDH (Choline dehydrogenase, mitochondrial, UniProt Q8NE62)
HSD17B8 ((3R)-3-hydroxyacyl-CoA dehydrogenase, UniProt Q92506)
TRIM43 (Tripartite motif-containing protein 43, UniProt Q96BQ3)
ACSF2 (Medium-chain acyl-CoA ligase ACSF2, mitochondrial, UniProt Q96CM8)
FOXRED1 (FAD-dependent oxidoreductase domain-containing protein 1, UniProt Q96CU9)
NARS2 (Asparaginyl-tRNA synthetase, UniProt Q96I59)
GFM1 (Elongation factor G, mitochondrial, UniProt Q96RP9)
MCCC1 (Methylcrotonoyl-CoA carboxylase subunit alpha, mitochondrial, UniProt Q96RQ3)
HDHD5 (Haloacid dehalogenase-like hydrolase domain-containing 5, UniProt Q9BXW7)
PPA2 (Inorganic pyrophosphatase 2, mitochondrial, UniProt Q9H2U2)
MCCC2 (Methylcrotonoyl-CoA carboxylase beta chain, mitochondrial, UniProt Q9HCC0)
IARS2 (Isoleucine--tRNA ligase, mitochondrial, UniProt Q9NSE4)
SIRT3 (NAD-dependent protein deacetylase sirtuin-3, mitochondrial, UniProt Q9NTG7)
TMLHE (Trimethyllysine dioxygenase, mitochondrial, UniProt Q9NVH6)

hu.MAP: huMAP3_10525.1
Evidence: machine learning method evidence used in automatic assertion (ECO:0008004)

Complex: Predicted complex AARS2-ACSF2-ACSF3-ALDH18A1 and others
Complex Portal accession: CPX-10968